KDO(2)-lipid A biosynthesis in Intestinirhabdus alba

Class: Glycolipid biosynthesis. Proteins placed by automatic annotation (unreviewed entries).

Sub-pathway: KDO(2)-lipid A from CMP-3-deoxy-D-manno-octulosonate and lipid IV(A)
Step 3 of 4: Kdo2-lipid IVA acyltransferase (EC 2.3.1.241). Genes: lpxL (GJV78_09995, A0A6L6IL08)
  an alpha-Kdo-(2->4)-alpha-Kdo-(2->6)-lipid IVA + a fatty acyl-[ACP] = an alpha-Kdo-(2->4)-alpha-Kdo-(2->6)-(acyl)-lipid IVA + holo-[ACP] [RHEA:69396]
Step 4 of 4: acyl-Kdo2-lipid IVA acyltransferase (EC 2.3.1.243). Genes: lpxM (GJV78_19235, A0A6L6IQ39)
  an alpha-Kdo-(2->4)-alpha-Kdo-(2->6)-(acyl)-lipid IVA + a fatty acyl-[ACP] = an alpha-Kdo-(2->4)-alpha-Kdo-(2->6)-lipid A + holo-[ACP] [RHEA:69400]

Not placed at a step:
Other members. Genes: acpP (GJV78_09800, A0A6L6IIY1)
